Pathway: Riboflavin metabolism - Mycolicibacterium mucogenicum
KEGG pathway mmuc00740
Organism: Mycolicibacterium mucogenicum (Prokaryotes > Bacteria > Actinomycetota > Mycolicibacterium)
Derived from the reference map by orthology, which does not show that the pathway is active here.
Only part of this genome's gene assignments is listed here.
Class: Metabolism > Metabolism of cofactors and vitamins

Reactions
2,5-Diamino-6-(5-phospho-D-ribosylamino)pyrimidin-4(3H)-one => 5-Amino-6-(5'-phosphoribosylamino)uracil. 2,5-Diamino-6-(5-phospho-D-ribosylamino)pyrimidin-4(3H)-one + H2O <=> 5-Amino-6-(5'-phosphoribosylamino)uracil + Ammonia (R03459, EC 3.5.4.26). Catalysed by diaminohydroxyphosphoribosylaminopyrimidine deaminase / 5-amino-6-(5-phosphoribosylamino)uracil reductase: ribD (C1S78_013290).
5-Amino-6-(5'-phosphoribosylamino)uracil => 5-Amino-6-(5'-phospho-D-ribitylamino)uracil. 5-Amino-6-(5'-phospho-D-ribitylamino)uracil + NADP+ <=> 5-Amino-6-(5'-phosphoribosylamino)uracil + NADPH + H+ (R03458, EC 1.1.1.193). Catalysed by diaminohydroxyphosphoribosylaminopyrimidine deaminase / 5-amino-6-(5-phosphoribosylamino)uracil reductase: ribD.
Riboflavin => FMN. ATP + Riboflavin <=> ADP + FMN (R00549, EC 2.7.1.26). Catalysed by riboflavin kinase / FMN adenylyltransferase: C1S78_011770.
FMN => FAD. ATP + FMN <=> Diphosphate + FAD (R00161, EC 2.7.7.2). Catalysed by riboflavin kinase / FMN adenylyltransferase: C1S78_011770.
Reduced FMN => Dimethylbenzimidazole. Reduced FMN + Oxygen <=> Dimethylbenzimidazole + D-Erythrose 4-phosphate + H2O (R09083, EC 1.13.11.79). Catalysed by 5,6-dimethylbenzimidazole synthase: bluB (C1S78_023735).
